A KEGG organism pathway
Organism: Sulfurimonas paralvinellae (Prokaryotes > Bacteria > Campylobacterota > Sulfurimonas)
Genes are placed on KEGG's reference pathway by orthology. The organism may not use every step.

[Reactions]
* 2,4-Diamino-6-nitrotoluene <=> 2,4-Diamino-6-hydroxylaminotoluene (R08034, EC 1.12.99.6, 1.2.7.1). Catalysed by pyruvate ferredoxin oxidoreductase alpha subunit: FM071_09310; pyruvate ferredoxin oxidoreductase beta subunit: FM071_09305; pyruvate ferredoxin oxidoreductase delta subunit: FM071_09315; pyruvate ferredoxin oxidoreductase gamma subunit: FM071_09320; uptake hydrogenase small subunit: FM071_10515.

[Other genes on the map]
* [EC:1.2.8.1]

The pathway described above: Nitrotoluene degradation - Sulfurimonas paralvinellae
KEGG pathway spal00633
Class: Metabolism > Xenobiotics biodegradation and metabolism
